C5-Branched dibasic acid metabolism - Desertifilum tharense
KEGG pathway dtb00660
Organism: Desertifilum tharense (Prokaryotes > Bacteria > Cyanobacteriota > Desertifilum)
Derived from the reference map by orthology, which does not show that the pathway is active here.
Only part of this genome's gene assignments is listed here.
Class: Metabolism > Carbohydrate metabolism

Reactions:
  D-erythro-3-Methylmalate <=> 2-Oxobutanoate. 2-Oxobutanoate + CO2 + NADH + H+ <=> D-erythro-3-Methylmalate + NAD+ (R00994, EC 1.1.1.85). Catalysed by 3-isopropylmalate dehydrogenase: leuB (BH720_022215).
  Pyruvate => (S)-2-Acetolactate. (S)-2-Acetolactate + CO2 <=> 2 Pyruvate (R00226, EC 2.2.1.6). Catalysed by acetolactate synthase I/III small subunit: ilvN (BH720_023205).
